Protein homeostasis > autophagy > phagophore expansion > ATG8-phosphatidylethanolamine conjugation system
Oryza sativa ssp. japonica, MapMan bin assignment (PLAZA 5.0)

Identifier: 19.3.3.4
Parent bin: Protein homeostasis > autophagy > phagophore expansion
Child terms with annotated genes: Protein homeostasis > autophagy > phagophore expansion > ATG8-phosphatidylethanolamine conjugation system > ubiquitin-fold protein (ATG8) (3); Protein homeostasis > autophagy > phagophore expansion > ATG8-phosphatidylethanolamine conjugation system > ATG8-maturation peptidase (ATG4) (2); Protein homeostasis > autophagy > phagophore expansion > ATG8-phosphatidylethanolamine conjugation system > ATG8-conjugation E2 protein (ATG3) (2)

Protein homeostasis > autophagy > phagophore expansion > ATG8-phosphatidylethanolamine conjugation system > ubiquitin-fold protein (ATG8) (3):
LOC4337052, LOC4343365, LOC4344857

Protein homeostasis > autophagy > phagophore expansion > ATG8-phosphatidylethanolamine conjugation system > ATG8-maturation peptidase (ATG4) (2):
LOC4333022, LOC4337435

Protein homeostasis > autophagy > phagophore expansion > ATG8-phosphatidylethanolamine conjugation system > ATG8-conjugation E2 protein (ATG3) (2):
- LOC4327346 (autophagy-related protein 3)
- LOC9270245 (autophagy-related protein 3)
